One subsystem of phaeogem Fistulifera solaris, a genome-scale metabolic model of Fistulifera solaris: 3 reactions and 33 genes.

1. acetaldehyde dehydrogenase / alcohol dehydrogenase
   ethanol + NAD+ ⇌ acetaldehyde + NADH + H+  (cytosol)
   Genes: (FisN_3Hh142 and FisN_3Lh142) or (FisN_4Lh529 and FisN_4Hh529) or (FisN_20Lh225 and FisN_20Hh225) or (FisN_17Lh242 and FisN_17Hh242) or (FisN_28Hh015) or (FisN_9Lh078 and FisN_9Hh078) or (FisN_2Lh213 and FisN_2Hh213) or (FisN_21Lh044) or (FisN_21Hh044)

2. aldehyde dehydrogenase family 9 member A1
   acetaldehyde + H2O + NAD+ → acetate + NADH + 2 H+  (cytosol)
   Genes: (FisN_21Lh270 and FisN_21Hh270) or (FisN_3Hh371 and FisN_3Lh371) or (FisN_20Hh069 and FisN_20Lh069) or (FisN_37Hh012 and FisN_37Lh012) or (FisN_4Hh551 and FisN_4Lh551) or (FisN_3Lh282)

3. acetyl-CoA synthetase
   coenzyme A + acetate + ATP ⇌ acetyl-CoA + diphosphate + AMP  (cytosol)
   Genes: (FisN_22Hh084 and FisN_22Lh084) or (FisN_33Lh039 and FisN_33Hh039) or (FisN_2Lh426 and FisN_2Hh426) or (FisN_5Hu307)

Subsystem: ethanol degradation II